Peptidoglycan biosynthesis in Varunaivibrio sulfuroxidans

Class: Cell wall biogenesis. Proteins placed by automatic annotation (unreviewed entries).

Member: D-alanine--D-alanine ligase (EC 6.3.2.4). Genes: ddl (EDD55_106155, A0A4R3J9K7)
  2 D-alanine + ATP = D-alanyl-D-alanine + ADP + phosphate + H(+) [RHEA:11224]
Member: UDP-N-acetylmuramate dehydrogenase (EC 1.3.1.98). Genes: murB (EDD55_106154, A0A4R3JAV0)
  UDP-N-acetyl-alpha-D-muramate + NADP(+) = UDP-N-acetyl-3-O-(1-carboxyvinyl)-alpha-D-glucosamine + NADPH + H(+) [RHEA:12248]
Member: UDP-N-acetylmuramoyl-L-alanine--D-glutamate ligase (EC 6.3.2.9). Genes: murD (EDD55_10832, A0A4R3J778)
  UDP-N-acetyl-alpha-D-muramoyl-L-alanine + D-glutamate + ATP = UDP-N-acetyl-alpha-D-muramoyl-L-alanyl-D-glutamate + ADP + phosphate + H(+) [RHEA:16429]
Member: UDP-N-acetylglucosamine 1-carboxyvinyltransferase (EC 2.5.1.7). Genes: murA (EDD55_11251, A0A4R3J2V9)
  phosphoenolpyruvate + UDP-N-acetyl-alpha-D-glucosamine = UDP-N-acetyl-3-O-(1-carboxyvinyl)-alpha-D-glucosamine + phosphate [RHEA:18681]
Member: UDP-N-acetylmuramate--L-alanine ligase (EC 6.3.2.8). Genes: murC (EDD55_106153, A0A4R3J9W0)
  UDP-N-acetyl-alpha-D-muramate + L-alanine + ATP = UDP-N-acetyl-alpha-D-muramoyl-L-alanine + ADP + phosphate + H(+) [RHEA:23372]
Member: UDP-N-acetylmuramoyl-L-alanyl-D-glutamate--2,6-diaminopimelate ligase (EC 6.3.2.13). Genes: murE (EDD55_106148, A0A4R3JC20)
  UDP-N-acetyl-alpha-D-muramoyl-L-alanyl-D-glutamate + meso-2,6-diaminopimelate + ATP = UDP-N-acetyl-alpha-D-muramoyl-L-alanyl-gamma-D-glutamyl-meso-2,6-diaminopimelate + ADP + phosphate + H(+) [RHEA:23676]
Member: peptidoglycan glycosyltransferase (EC 2.4.99.28). Genes: EDD55_106111 (A0A4R3JAU9), EDD55_101463 (A0A4R3JG53), mrdB (EDD55_109153, A0A4V2UN77)
  [GlcNAc-(1->4)-Mur2Ac(oyl-L-Ala-gamma-D-Glu-L-Lys-D-Ala-D-Ala)](n)-di-trans,octa-cis-undecaprenyl diphosphate + beta-D-GlcNAc-(1->4)-Mur2Ac(oyl-L-Ala-gamma-D-Glu-L-Lys-D-Ala-D-Ala)-di-trans,octa-cis-undecaprenyl diphosphate = [GlcNAc-(1->4)-Mur2Ac(oyl-L-Ala-gamma-D-Glu-L-Lys-D-Ala-D-Ala)](n+1)-di-trans,octa-cis-undecaprenyl diphosphate + di-trans,octa-cis-undecaprenyl diphosphate + H(+) [RHEA:23708]
Member: UDP-N-acetylmuramoyl-tripeptide--D-alanyl-D-alanine ligase (EC 6.3.2.10). Genes: murF (EDD55_106149, A0A4V2UNI1)
  D-alanyl-D-alanine + UDP-N-acetyl-alpha-D-muramoyl-L-alanyl-gamma-D-glutamyl-meso-2,6-diaminopimelate + ATP = UDP-N-acetyl-alpha-D-muramoyl-L-alanyl-gamma-D-glutamyl-meso-2,6-diaminopimeloyl-D-alanyl-D-alanine + ADP + phosphate + H(+) [RHEA:28374]
Member: phospho-N-acetylmuramoyl-pentapeptide-transferase (EC 2.7.8.13). Genes: mraY (EDD55_106150, A0A4R3J9E5)
  UDP-N-acetyl-alpha-D-muramoyl-L-alanyl-gamma-D-glutamyl-meso-2,6-diaminopimeloyl-D-alanyl-D-alanine + di-trans,octa-cis-undecaprenyl phosphate = di-trans,octa-cis-undecaprenyl diphospho-N-acetyl-alpha-D-muramoyl-L-alanyl-D-glutamyl-meso-2,6-diaminopimeloyl-D-alanyl-D-alanine + UMP [RHEA:28386]
Member: undecaprenyldiphospho-muramoylpentapeptide beta-N-acetylglucosaminyltransferase (EC 2.4.1.227). Genes: murG (EDD55_106152, A0A4R3J9L4)
  di-trans,octa-cis-undecaprenyl diphospho-N-acetyl-alpha-D-muramoyl-L-alanyl-D-glutamyl-meso-2,6-diaminopimeloyl-D-alanyl-D-alanine + UDP-N-acetyl-alpha-D-glucosamine = di-trans,octa-cis-undecaprenyl diphospho-[N-acetyl-alpha-D-glucosaminyl-(1->4)]-N-acetyl-alpha-D-muramoyl-L-alanyl-D-glutamyl-meso-2,6-diaminopimeloyl-D-alanyl-D-alanine + UDP + H(+) [RHEA:31227]
Other members. Genes: murJ (EDD55_101259, A0A4R3JFM3), EDD55_101174 (A0A4R3JHL8), EDD55_102415 (A0A4R3JHT9)
